L-histidine degradation into L-glutamate in Agromyces mariniharenae

Class: Amino-acid degradation. Proteins placed by automatic annotation (unreviewed entries).

Sub-pathway: N-formimidoyl-L-glutamate from L-histidine
Step 1 of 3: histidine ammonia-lyase (EC 4.3.1.3). Genes: hutH (FYC51_09880, A0A5S4VIH1)
  L-histidine = trans-urocanate + NH4(+) [RHEA:21232]
Step 2 of 3: urocanate hydratase (EC 4.2.1.49). Genes: hutU (FYC51_09870, A0A5S4V7R4)
  4-imidazolone-5-propanoate = trans-urocanate + H2O [RHEA:13101]
Step 3 of 3: imidazolonepropionase (EC 3.5.2.7). Genes: hutI (FYC51_09865, A0A5S4V9J4)
  4-imidazolone-5-propanoate + H2O = N-formimidoyl-L-glutamate [RHEA:23660]
